Galactose metabolism in Paenirhizobium naphthalenivorans

Class: Carbohydrate metabolism. Proteins placed by automatic annotation (unreviewed entries).

Member: UDP-glucose 4-epimerase (EC 5.1.3.2). Genes: galE (RNA01_04330, A0A512HDH5), galE (RNA01_06960, A0A512HE88)
  UDP-alpha-D-glucose = UDP-alpha-D-galactose [RHEA:22168]
